Pathway: Flagellar assembly - Mucilaginibacter jinjuensis
KEGG pathway mjj02040
Organism: Mucilaginibacter jinjuensis (Prokaryotes > Bacteria > Bacteroidota > Mucilaginibacter)
Projected from a reference pathway through KEGG orthologs, so not all of it need apply to this organism.
Class: Cellular Processes > Cell motility

## Genes
PQO05_05110: RNA polymerase sigma factor RpoD/SigA [K03086]
PQO05_07440: RNA polymerase sigma factor RpoD/SigA [K03086]
PQO05_09075: RNA polymerase sigma factor RpoD/SigA [K03086]
PQO05_14830: RNA polymerase sigma factor RpoD/SigA [K03086]
PQO05_17360: RNA polymerase sigma factor RpoD/SigA [K03086]
rpoN (PQO05_11305): RNA polymerase factor sigma-54 [K03092]
